Reactions with no subsystem in Anaeromassilibacillus sp. Marseille-P3371 / Clostridia bacterium UC5.1-1E11 (metagenomic species pangenome msp_0370) (part 3 of 3)
Subsystem of Gut microbiome atlas model msp_0370, a genome-scale metabolic model of Anaeromassilibacillus sp. Marseille-P3371 / Clostridia bacterium UC5.1-1E11 (metagenomic species pangenome msp_0370). It holds 590 reactions.

- H2O + GA1 -> Galactose + GA2 in the cytosol. Gal-beta1->3GalNAc-beta1->4Gal-beta1->4Glc-beta1->1'Cer (EC 3.2.1.23), no gene assigned.
- H2O + GA2 -> N-Acetyl-D-chondrosamine + LacCer in the cytosol. beta-D-Galactosyl-1,4-beta-D-glucosylceramide (EC 3.2.1.52), no gene assigned.
- H2O + GQ1 -> Neu5Ac + GT1b in the cytosol. Acylneuraminyl hydrolase (EC 3.2.1.18), no gene assigned.
- H2O + GT1b -> Neu5Ac + GD1b in the cytosol. rxn03467 (EC 3.2.1.18), no gene assigned.
- trans-3-Chloro-2-propene-1-ol -> 2 H+ + 3-Chloroallyl aldehyde in the cytosol. rxn03548 (EC 1.1.1.1), no gene assigned.
- H2O + 3-Chloroallyl aldehyde -> 3 H+ + cis-3-Chloroacrylic acid in the cytosol. ADPglucose:sn-glycerol-3-phosphate 2-beta-D-glucosyltransferase (EC 1.2.1.3), no gene assigned.
- cis-3-Chloro-2-propene-1-ol -> 2 H+ + 3-Chloroallyl aldehyde in the cytosol. rxn03549 (EC 1.1.1.1), no gene assigned.
- H2O + 2-Hydroxy-5-methyl-cis,cis-muconic semialdehyde -> Formate + H+ + 2-Oxohex-trans-4-enoate in the cytosol. 2-Hydroxy-5-methyl-cis,cis-muconic semialdehyde formylhydrolase (EC 3.7.1.9), no gene assigned.
- H2O + Formyl-L-methionyl peptide <-> Formate + H+ + Methionyl peptide in the cytosol. Formyl-L-methionyl peptide amidohydrolase (EC 3.5.1.88), no gene assigned.
- Phosphate + H+ + Lacto-N-biose <-> N-Acetyl-D-glucosamine + D-Galactose 1-phosphate in the cytosol. beta-D-Galactopyranosyl-(13)-N-acetyl-D-hexosamine:phosphate (EC 2.4.1.211), no gene assigned.
- ATP + N-Acetyl-D-glucosamine <-> ADP + N-Acetyl-D-glucosamine1-phosphate in the cytosol. ATP:N-acetyl-D-glucosamine 1-phosphotransferase (EC 2.7.1.162), no gene assigned.
- H2O + N-Acetyl-D-glucosamine1-phosphate -> Phosphate + H+ + N-Acetyl-D-glucosamine in the cytosol. N-acetyl-D-glucosamine 1-phosphatase (periplasm) (EC 3.1.3.10), no gene assigned.
- H2O + D-Galactose 1-phosphate -> Phosphate + H+ + Galactose in the cytosol. D-galactose 1-phosphatase (EC 3.1.3.10), no gene assigned.
- Isopentenyldiphosphate + all-trans-Hexaprenyl diphosphate -> PPi + all-trans-Heptaprenyl diphosphate in the cytosol. trans-hexaprenyltranstransferase (EC 2.5.1.30), no gene assigned.
- ATP + DKH <-> ADP + DKHP in the cytosol. ATP:5-dehydro-2-deoxy-D-gluconate 6-phosphotransferase (EC 2.7.1.92), no gene assigned.
- NADP + (S)-3-Sulfolactate <-> NADPH + H+ + 3-Sulfopyruvate in the cytosol. (R)-2-Hydroxyacid:NADP+ oxidoreductase (EC 1.1.1.272), no gene assigned.
- S-Adenosyl-L-methionine + trans-Aconitate -> S-Adenosyl-homocysteine + (E)-3-(Methoxycarbonyl)pent-2-enedioate in the cytosol. S-adenosyl-L-methionine:(E)-prop-1-ene-1,2,3-tricarboxylate (EC 2.1.1.144), no gene assigned.
- NADPH + H+ + Dehydroferreirin <-> NADP + Ferreirin in the cytosol. ferreirin:NADP+ oxidoreductase (EC 1.3.1.45), no gene assigned.
- NADPH + H+ + GDP-4-keto-6-L-deoxygalactose -> NADP + GDP-L-fucose in the cytosol. rxn04866 (EC 1.1.1.271), no gene assigned.
- GDP-L-fucose + 1,3-beta-D-Galactosyl-N-acetyl-D-glucosaminyl-R <-> GDP + 1,3-beta-D-Galactosyl-(alpha-1,4-L-fucosyl)-N-acetyl-D-glucosaminyl- R in the cytosol. GDP-L-fucose:beta-D-galactosyl-N-acetyl-D-glucosaminyl-R (EC 2.4.1.65), no gene assigned.
- GDP-L-fucose + 1,4-beta-Galactosyl-N-acetyl-D-glucosaminyl-R <-> GDP + 1,4-beta-D-Galactosyl-(alpha-1,3-L-fucosyl)-N-acetyl-D-glucosaminyl- R in the cytosol. GDP-L-fucose:1,4-beta-D-galactosyl-N-acetyl-D-glucosaminyl-R (EC 2.4.1.152), no gene assigned.
- NADH + H+ + L-Sorbose -> NAD + L-Iditol in the cytosol. L-iditol:NAD+ 2-oxidoreductase (EC 1.1.1.14), no gene assigned.
- Isopentenyldiphosphate + all trans Decaprenyl diphosphate -> PPi + Bactoprenyl diphosphate in the cytosol. di-trans,poly-cis-decaprenyl-diphosphate:isopentenyl-diphosphate (EC 2.5.1.31), no gene assigned.
- Undecaprenyl-diphospho-N-acetylmuramoyl--N-acetylglucosamine-L-ala-D-glu-meso-2-6-diaminopimeloyl-D-ala-D-ala + two linked disacharide pentapeptide murein units (uncrosslinked, middle of chain) <-> Bactoprenyl diphosphate + three linked disacharide pentapeptide murein units (uncrosslinked, middle of chain) in the cytosol. murein polymerizing transglycosylase 2 (three linked units), no gene assigned.
- three linked disacharide pentapeptide murein units (uncrosslinked, middle of chain) <-> 2 D-Alanine + three disacharide linked murein units (pentapeptide crosslinked tetrapeptide (A2pm->D-ala) tetrapeptide corsslinked tetrapeptide (A2pm->D-ala)) (middle of chain) in the cytosol. murein crosslinking transpeptidase 1A:(A2pm->D-ala) (periplasm), no gene assigned.
- H2O + two disacharide linked murein units, pentapeptide crosslinked tetrapeptide (A2pm->D-ala) (middle of chain) <-> D-Alanine + two disacharide linked murein units, tetrapeptide corsslinked tetrapeptide (A2pm->D-ala) (middle of chain) in the cytosol. murein D,D-carboxypeptidase (murein5px4p) (periplasm) (EC 3.4.16.4), no gene assigned.
- H2O + three disacharide linked murein units (pentapeptide crosslinked tetrapeptide (A2pm->D-ala) tetrapeptide corsslinked tetrapeptide (A2pm->D-ala)) (middle of chain) <-> D-Alanine + three disacharide linked murein units (tetrapeptide crosslinked tetrapeptide (A2pm->D-ala) & tetrapeptide corsslinked tetrapeptide (A2pm->D-ala)) (middle of chain) in the cytosol. murein D,D-carboxypeptidase (murein5px4px4p) (periplasm) (EC 3.4.16.4), no gene assigned.
- H2O + two linked disacharide pentapeptide murein units (uncrosslinked, middle of chain) <-> D-Alanine + two linked disacharide pentapeptide and tetrapeptide murein units (uncrosslinked, middle of chain) in the cytosol. murein D,D-carboxypeptidase (murein5p5p) (periplasm) (EC 3.4.16.4), no gene assigned.
- H2O + two linked disacharide pentapeptide and tetrapeptide murein units (uncrosslinked, middle of chain) <-> D-Alanine + two linked disacharide tetrapeptide murein units (uncrosslinked, middle of chain) in the cytosol. murein D,D-carboxypeptidase (murein5p4p) (periplasm) (EC 3.4.16.4), no gene assigned.
- H2O + two linked disacharide pentapeptide and tripeptide murein units (uncrosslinked, middle of chain) <-> D-Alanine + two linked disacharide tetrapeptide and tripeptide murein units (uncrosslinked, middle of chain) in the cytosol. murein D,D-carboxypeptidase (murein5p3p) (periplasm) (EC 3.4.16.4), no gene assigned.
- H2O + two linked disacharide tetrapeptide murein units (uncrosslinked, middle of chain) <-> D-Alanine + two linked disacharide tetrapeptide and tripeptide murein units (uncrosslinked, middle of chain) in the cytosol. murein L,D-carboxypeptidase (murein4p4p) (periplasm) (EC 3.4.17.13), no gene assigned.
- H2O + two linked disacharide tetrapeptide and tripeptide murein units (uncrosslinked, middle of chain) <-> D-Alanine + two linked disacharide tripeptide murein units (uncrosslinked, middle of chain) in the cytosol. murein L,D-carboxypeptidase (murein4p3p) (periplasm) (EC 3.4.17.13), no gene assigned.
- 45 ATP + 45 D-Alanine + Prenol-45n teichoic acid -> 45 PPi + 45 AMP + Prenol-45n teichoic acid-alanine substituted in the cytosol. D-alanine-poly(phosphoribitol) ligase (EC 6.1.1.13), no gene assigned.
- Prenol-45n teichoic acid-alanine substituted + Peptidoglycan polymer (n-1 subunits) -> Undecaprenylphosphate + glycerol teichoic acid (n=45), linked, D-ala substituted in the cytosol. Teichoic acid (D-alanine substituted) export (EC 3.6.3.40), no gene assigned.
- H2O + two disacharide linked murein units, pentapeptide crosslinked tetrapeptide (A2pm->D-ala) (middle of chain) <-> two linked disacharide pentapeptide and tetrapeptide murein units (uncrosslinked, middle of chain) in the cytosol. murein D,D-endopeptidase (murein5px4p) (periplasm), no gene assigned.
- H2O + 5'-Ribonucleotide -> Phosphate + H+ + Ribonucleoside in the cytosol. 5'-ribonucleotide phosphohydrolase (EC 3.1.3.5), no gene assigned.
- ATP + CoA + H+ + fa1 -> PPi + AMP + fa1coa in the cytosol. FACOAL140(ISO) (EC 6.2.1.3), no gene assigned.
- ATP + CoA + H+ + fa4 -> PPi + AMP + fa4coa in the cytosol. FACOAL150(anteiso) (EC 6.2.1.3), no gene assigned.
- ATP + CoA + H+ + fa3 -> PPi + AMP + fa3coa in the cytosol. FACOAL150(ISO) (EC 6.2.1.3), no gene assigned.
- ATP + CoA + H+ + fa6 -> PPi + AMP + fa6coa in the cytosol. FACOAL160(ISO) (EC 6.2.1.3), no gene assigned.
- ATP + CoA + H+ + fa12 -> PPi + AMP + fa12coa in the cytosol. FACOAL170(anteiso) (EC 6.2.1.3), no gene assigned.
- ATP + CoA + H+ + fa11 -> PPi + AMP + fa11coa in the cytosol. FACOAL170(ISO) (EC 6.2.1.3), no gene assigned.
- H2O2 + 2 Cl- + 2 RH <-> 2 H2O + 2 RCl in the cytosol. Chloride:hydrogen-peroxide oxidoreductase (EC 1.11.1.10), no gene assigned.
- H2O + Dinucleotide -> 2 Mononucleotide in the cytosol. Dinucleotide nucleotidohydrolase (EC 3.6.1.9), no gene assigned.
- H2O + Acyl-CoA -> CoA + Carboxylic acid + H+ in the cytosol. Acyl-CoA hydrolase (EC 3.1.2.18, 3.1.2.19, 3.1.2.20), no gene assigned.
- H2O + NAD + RCHO -> NADH + Carboxylic acid + 2 H+ in the cytosol. Aldehyde:NAD+ oxidoreductase (EC 1.2.1.3), no gene assigned.
- H2O + Acyl phosphate -> Phosphate + Carboxylic acid + 2 H+ in the cytosol. Acyl phosphate phosphohydrolase (EC 3.6.1.7), no gene assigned.
- NADH + H+ + Ketone -> NAD + Secondary alcohol in the cytosol. Secondary_alcohol:NAD+ oxidoreductase (EC 1.1.1.1), no gene assigned.
- H2O + Phosphate monoester -> Phosphate + Alcohol + H+ in the cytosol. Orthophosphoric-monoester phosphohydrolase (alkaline optimum) (EC 3.1.3.1, 3.1.3.2), no gene assigned.
- H2O + Carboxylic ester -> Carboxylic acid + Alcohol + H+ in the cytosol. Carboxylic-ester hydrolase (EC 3.1.1.1), no gene assigned.
- 2 S-Adenosyl-L-methionine + S + Dethiobiotin -> 2 L-Methionine + BIOT + 2 5'-Deoxyadenosine in the cytosol. Dethiobiotin:sulfur sulfurtransferase (EC 2.8.1.6), no gene assigned.
- S-Adenosyl-L-methionine + Dihydroflavodoxin + [Formate C-acetyltransferase]-glycine <-> L-Methionine + 5'-Deoxyadenosine + Flavodoxin semiquinone + [Formate C-acetyltransferase]-glycin-2-yl radical in the cytosol. Formate acetyltransferase-glycine (EC 1.97.1.4), no gene assigned.
- 2 NADH + H+ + L-Histidine -> H2O + 2 NAD + L-Histidinal in the cytosol. L-Histidinal:NAD+ oxidoreductase (EC 1.1.1.23), no gene assigned.
- 2 H2O + Lecithin -> 2 Carboxylic acid + 2 H+ + Glycerophosphocholine in the cytosol. 2-Lysophosphatidylcholine acylhydrolase (EC 3.1.1.5), no gene assigned.
- H2O + Lecithin -> Carboxylic acid + H+ + 2-Lysolecithin in the cytosol. Phosphatidylcholine 2-acylhydrolase (EC 3.1.1.4), no gene assigned.
- H2O + Lecithin -> Carboxylic acid + H+ + 3-Lysolecithin in the cytosol. Phosphatidylcholine 1-acylhydrolase (EC 3.1.1.32), no gene assigned.
- H2O + 3-Lysolecithin -> Carboxylic acid + H+ + Glycerophosphocholine in the cytosol. 2-Acyl-sn-glycero-3-phosphocholine acylhydrolase (EC 3.1.1.5), no gene assigned.
- O2 + (S)-2-Hydroxyacid -> H2O2 + 2-Oxo acid in the cytosol. (S)-2-Hydroxy-acid:oxygen 2-oxidoreductase (EC 1.1.3.15), no gene assigned.
- NADH + NH3 + 2-Oxo acid -> H2O + NAD + alpha-Amino acid in the cytosol. rxn05778 (EC 1.4.1.1, 1.4.1.2, 1.4.1.3, 1.4.1.4, 1.4.1.5, 1.4.1.7, 1.4.1.8, 1.4.1.9, 1.4.1.10, 1.4.1.12, 1.4.1.15, 1.4.1.19, 1.4.1.20), no gene assigned.
- NADPH + NH3 + 2-Oxo acid -> H2O + NADP + alpha-Amino acid in the cytosol. rxn05779 (EC 1.4.1.1, 1.4.1.2, 1.4.1.3, 1.4.1.4, 1.4.1.5, 1.4.1.7, 1.4.1.8, 1.4.1.9, 1.4.1.10, 1.4.1.12, 1.4.1.15, 1.4.1.19, 1.4.1.20), no gene assigned.
- H2O + Triglyceride -> Carboxylic acid + H+ + 1,2-Diacyl-sn-glycerol in the cytosol. triacylglycerol acylhydrolase (EC 3.1.1.3, 3.1.1.34, 3.1.1.79), no gene assigned.
- H2O + 1,2-Diacyl-sn-glycerol -> Carboxylic acid + H+ + 2-Glyceride in the cytosol. 1,2-Diacyl-sn-glycerol acylhydrolase (EC 3.1.1.3), no gene assigned.
- 1-Phosphatidyl-myo-inositol <-> D-myo-Inositol 1,2-cyclic phosphate + 1,2-Diacyl-sn-glycerol in the cytosol. 1-Phosphatidyl-D-myo-inositol inositolphosphohydrolase (EC 4.6.1.13), no gene assigned.
- NADH + H+ + trans-2,3-Dehydroacyl-[acyl-carrier protein] -> NAD + Acyl-[acyl-carrier protein] in the cytosol. acyl-[acyl-carrier-protein]:NAD+ oxidoreductase (EC 1.3.1.9), no gene assigned.
- NADH + H+ + Q -> NAD + QH2 in the cytosol. NADH:ubiquinone oxidoreductase (EC 1.6.5.3), no gene assigned.
- H2O + Haloacetate <-> H+ + Glycolate + Halide in the cytosol. Haloacetate halidohydrolase (EC 3.8.1.3), no gene assigned.
- H2O + 1-Haloalkane <-> H+ + 1-Alcohol + Halide in the cytosol. 1-Haloalkane halidohydrolase (EC 3.8.1.5), no gene assigned.
- H2O + (S)-2-Haloacid <-> 2 H+ + Halide + (R)-2-Hydroxyacid in the cytosol. (S)-2-haloacid halidohydrolase (EC 3.8.1.2, 3.8.1.10), no gene assigned.
- H2O + Protein glutamine -> NH3 + Protein glutamate in the cytosol. Protein glutamine amidohydrolase (EC 3.5.1.44), no gene assigned.
- ADP + H+ + Protein N-pros-phosphohistidine -> ATP + Protein histidine in the cytosol. ATP:protein-L-histidine N(pi)-phosphotransferase (EC 2.7.13.1), no gene assigned.
- 2 O2 + 2 3-Hydroxyanthranilate -> 2 H2O2 + 2 H+ + Cinnavalininate in the cytosol. Hydorogen-peroxide:hydrogen-peroxide oxidoreductase (EC 1.11.1.6), no gene assigned.
- S-Adenosyl-L-methionine + DNA adenine -> S-Adenosyl-homocysteine + H+ + DNA 6-methylaminopurine in the cytosol. rxn06285 (EC 2.1.1.72), no gene assigned.
- tRNA uridine -> tRNA pseudouridine in the cytosol. tRNA-uridine uracilmutase (EC 5.4.99.12), no gene assigned.
- H2O + Plasmenylcholine -> H+ + 1-Alkenylglycerophosphocholine + Alkanate in the cytosol. Plasmenylcholine 2-acylhydrolase (EC 3.1.1.4), no gene assigned.
- H2O + 1-Alkenylglycerophosphocholine -> H+ + Glycerophosphocholine + Alkenate in the cytosol. 1-(1-Alkenyl)-sn-glycero-3-phosphocholine acylhydrolase (EC 3.1.1.5), no gene assigned.
- H2O + alpha-L-Fucoside -> Alcohol + L-Fucose in the cytosol. alpha-L-fucoside fucohydrolase (EC 3.2.1.51), no gene assigned.
- (R)-3-Hydroxyacyl-CoA <-> H2O + cis-2,3-Dehydroacyl-CoA in the cytosol. (3R)-3-Hydroxyacyl-CoA hydro-lyase (EC 4.2.1.17), no gene assigned.
- H2O + GM3 -> Neu5Ac + LacCer in the cytosol. rxn06394 (EC 3.2.1.18), no gene assigned.
- 5-10-Methylenetetrahydrofolate + FADH2 + tRNA UpsiC -> FAD + Tetrahydrofolate + tRNA TpsiC in the cytosol. 5,10-Methylenetetrahydrofolate:tRNA-UpsiC (EC 2.1.1.74), no gene assigned.
- Base Q + tRNA guanine -> H+ + Guanine + tRNA queuine in the cytosol. tRNA-guanine:queuine tRNA-ribosyltransferase (EC 2.4.2.29), no gene assigned.
- H2O + Monoamide of a dicarboxylic acid -> NH3 + Dicarboxylate in the cytosol. Monoamide of a dicarboxylic acid amidohydrolase (EC 3.5.1.3), no gene assigned.
- H2O + Monocarboxylic acid amide -> NH3 + Carboxylic acid in the cytosol. Monocarboxylic acid amide amidohydrolase (EC 3.5.1.4), no gene assigned.
- H2O + S-(2-Hydroxyacyl)glutathione -> GSH + 2-Hydroxy carboxylate in the cytosol. S-(2-Hydroxyacyl)glutathione hydrolase (EC 3.1.2.6), no gene assigned.
- 2 GSH + 2 H+ + Arsenate <-> H2O + Oxidized glutathione + Arsenite in the cytosol. arsenate reductase (EC 1.20.4.1), no gene assigned.
- NADH + H+ + Oxidized glutathione -> NAD + 2 GSH in the cytosol. glutathione:NAD+ oxidoreductase (EC 1.8.1.7), no gene assigned.
- H2O + Oligoglycosylglucosylceramide <-> Ceramide + Oligoglycosylglucose in the cytosol. Oligoglycosylglucosylceramide glycohydrolase (EC 3.2.1.123), no gene assigned.
- H2O + N-Substituted aminoacyl-tRNA -> H+ + tRNA + N-Substituted amino acid in the cytosol. Aminoacyl-tRNA aminoacylhydrolase (EC 3.1.1.29), no gene assigned.
- ATP + [Isocitrate dehydrogenase (NADP+)] -> ADP + [Isocitrate dehydrogenase (NADP+)] phosphate in the cytosol. ATP:[isocitrate dehydrogenase (NADP+)] phosphotransferase (EC 2.7.11.5), no gene assigned.
- H2O + DGDG -> Galactose + MGDG in the cytosol. Digalactosyl-diacylglycerol galactohydrolase (EC 3.2.1.22), no gene assigned.
- UDP-N-acetylglucosamine + N-Acetyl-D-glucosaminyldiphosphodolichol <-> UDP + Chitobiosyldiphosphodolichol in the cytosol. UDP-N-acetyl-D-glucosamine:N-acetyl-D-glucosaminyl diphosphodolichol (EC 2.4.1.141), no gene assigned.
- H2O + GD1a -> Neu5Ac + GM1 in the cytosol. rxn06760 (EC 3.2.1.18), no gene assigned.
- H2O + GM1 -> Galactose + GM2 in the cytosol. D-Galactosyl-N-acetyl-D-galactosaminyl-(N-acetylneuraminyl)-D- (EC 3.2.1.23), no gene assigned.
- H2O + GM2 -> Neu5Ac + GA2 in the cytosol. rxn06752 (EC 3.2.1.18), no gene assigned.
- H2O + Cyanoglycoside -> D-Glucose + Cyanohydrin in the cytosol. Cyanoglycoside glucohydrolase (EC 3.2.1.21), no gene assigned.
- cis-3-Chloro-2-propene-1-ol -> 2 H+ + cis-3-Chloroallyl aldehyde in the cytosol. rxn06889 (EC 1.1.1.1), no gene assigned.
- 2 H+ + O2- + Reduced rubredoxin <-> H2O2 + Oxidized rubredoxin in the cytosol. rubredoxin:superoxide oxidoreductase (EC 1.15.1.2), no gene assigned.
- H2O + H+ + N-Carbamoyl-L-amino acid <-> CO2 + NH3 + L-Amino acid in the cytosol. N-carbamoyl-L-amino acid amidohydrolase (EC 3.5.1.87), no gene assigned.
- H2O + Amide -> NH3 + Carboxylic acid in the cytosol. rxn07056 (EC 3.5.1.1, 3.5.1.2, 3.5.1.3, 3.5.1.4, 3.5.1.5, 3.5.1.6, 3.5.1.12, 3.5.1.19, 3.5.1.20, 3.5.1.29, 3.5.1.30, 3.5.1.35, 3.5.1.38, 3.5.1.42, 3.5.1.43, 3.5.1.44), no gene assigned.
- NH3 + Amide -> H2O + H+ + Amidines in the cytosol. rxn07059 (EC 3.5.3.5, 3.5.3.6, 3.5.3.9, 3.5.3.12, 3.5.3.13), no gene assigned.
- NADH + H+ + Chinone -> NAD + Quinol in the cytosol. NADH:quinone oxidoreductase (EC 1.6.5.2), no gene assigned.
- H2O + (9S,10S)-10-Hydroxy-9-(phosphonooxy)octadecanoate -> Phosphate + H+ + (9S,10S)-9,10-Dihydroxyoctadecanoate in the cytosol. (9S,10S)-10-hydroxy-9-(phosphonooxy)octadecanoate phosphohydrolase (EC 3.1.3.76), no gene assigned.
- H2O + cis-Stilbene oxide -> (+)-(1R,2R)-1,2-Diphenylethane-1,2-diol in the cytosol. cis-stilbene-oxide hydrolase (EC 3.3.2.9), no gene assigned.
- 2 GTP <-> 2 PPi + cdiGMP in the cytosol. rxn07846 (EC 4.6.1.-), no gene assigned.
- H2O + cdiGMP <-> 5'-Phosphoguanylyl(3'->5')guanosine in the cytosol. cyclic bis(3->5')diguanylate 3-guanylylhydrolase (EC 3.1.4.52), no gene assigned.
- NADPH + H+ + 3-oxo-cis-dodec-5-enoyl-[acyl-carrier protein] -> NADP + (R)-3-hydroxy-cis-dodec-5-enoyl-[acyl-carrier protein] in the cytosol. 3-oxoacyl-[acyl-carrier-protein] reductase (n-C12:1) (EC 1.1.1.100), no gene assigned.
- NADPH + H+ + 3-oxo-cis-myristol-7-eoyl-[acyl-carrier protein] -> NADP + (R)-3-hydroxy-cis-myristol-7-eoyl-[acyl-carrier protein] in the cytosol. 3-oxoacyl-[acyl-carrier-protein] reductase (n-C14:1) (EC 1.1.1.100), no gene assigned.
- NADPH + H+ + 3-oxo-cis-palm-9-eoyl-[acyl-carrier protein] -> NADP + (R)-3-hydroxy-cis-palm-9-eoyl-[acyl-carrier protein] in the cytosol. 3-oxoacyl-[acyl-carrier-protein] reductase (n-C16:1) (EC 1.1.1.100), no gene assigned.
- NADPH + H+ + 3-Oxooctadecanoyl-[acyl-carrier protein] -> NADP + R-3-Hydroxyoctadecanoyl-acyl-carrierprotein- in the cytosol. 3-oxoacyl-[acyl-carrier-protein] reductase (n-C18:0) (EC 1.1.1.100), no gene assigned.
- NADPH + H+ + 3-oxo-cis-vacc-11-enoyl-[acyl-carrier protein] -> NADP + (R)-3-hydroxy-cis-vacc-11-enoyl-[acyl-carrier protein] in the cytosol. 3-oxoacyl-[acyl-carrier-protein] reductase (n-C18:1) (EC 1.1.1.100), no gene assigned.
- NADPH + H+ + Acetoacetyl-ACP -> NADP + (R)-3-Hydroxyacyl-[acyl-carrier protein] in the cytosol. 3-oxoacyl-[acyl-carrier-protein] reductase (n-C4:0) (EC 1.1.1.100), no gene assigned.
- H2O + Arbutin-6P -> D-glucose-6-phosphate + Quinol in the cytosol. Arbutin 6-phosphate glucohydrolase (EC 3.2.1.86), no gene assigned.
- H2O + NAD + AIR -> NADH + 2 Formate + 4 H+ + 4-Amino-5-phosphomethyl-2-methylpyrimidine in the cytosol. 4-amino-2-methyl-5-phosphomethylpyrimidine synthetase, no gene assigned.
- S-Adenosyl-L-methionine + S + Dethiobiotin -> L-Methionine + H+ + BIOT + 5'-Deoxyadenosine in the cytosol. Biotin synthase (EC 2.8.1.6), no gene assigned.
- NADH + H+ + trans-3-cis-5-dodecenoyl-[acyl-carrier protein] -> NAD + cis-dodec-5-enoyl-[acyl-carrier protein] in the cytosol. enoyl-[acyl-carrier-protein] reductase (NADH) (n-C12:1) (EC 1.3.1.9), no gene assigned.
- NADH + H+ + trans-3-cis-7-myristoleoyl-[acyl-carrier protein] -> NAD + Tetradecenoyl-ACP in the cytosol. enoyl-[acyl-carrier-protein] reductase (NADH) (n-C14:1) (EC 1.3.1.9), no gene assigned.
- NADH + H+ + trans-3-cis-9-palmitoleoyl-[acyl-carrier protein] -> NAD + Hexadecenoyl-ACP in the cytosol. enoyl-[acyl-carrier-protein] reductase (NADH) (n-C16:1) (EC 1.3.1.9), no gene assigned.
- NADH + H+ + trans-octadec-2-enoyl-[acyl-carrier protein] -> NAD + Octadecanoyl-ACP in the cytosol. enoyl-[acyl-carrier-protein] reductase (NADH) (n-C18:0) (EC 1.3.1.9), no gene assigned.
- NADH + H+ + trans-3-cis-11-vacceoyl-[acyl-carrier protein] -> NAD + Octadecenoyl-ACP in the cytosol. enoyl-[acyl-carrier-protein] reductase (NADH) (n-C18:1) (EC 1.3.1.9), no gene assigned.
- H2O + (2E)-Octadecenoyl-CoA -> (S)-3-Hydroxyoctadecanoyl-CoA in the cytosol. 3-hydroxyacyl-CoA dehydratase (3-hydroxyoctadecanoyl-CoA) (EC 4.2.1.17), no gene assigned.
- ATP + CoA + H+ + Decanoate -> PPi + AMP + Decanoyl-CoA in the cytosol. fatty-acid-CoA ligase (decanoate transport via vectoral Co-A coupling) (EC 6.2.1.3), no gene assigned.
- ATP + CoA + H+ + Hexanoate -> PPi + AMP + Hexanoyl-CoA in the cytosol. fatty-acid-CoA ligase (hexanoate transport via vectoral Co-A coupling) (EC 6.2.1.3), no gene assigned.
- ATP + CoA + H+ + octanoate -> PPi + AMP + Octanoyl-CoA in the cytosol. fatty-acid-CoA ligase (octanoate transport via vectoral Co-A coupling) (EC 6.2.1.3), no gene assigned.
- H2O + Glycerophosphoserine -> L-Serine + Glycerol-3-phosphate in the cytosol. Glycerophosphodiester phosphodiesterase (Glycerophosphoserine) (EC 3.1.4.46), no gene assigned.
- L-Serine + CDP-diacylglycerol -> CMP + phosphatidylserine (Ecoli) in the cytosol. Phosphatidylserine syntase (Ecoli) (EC 2.7.8.8), no gene assigned.
- H+ + phosphatidylserine (Ecoli) -> CO2 + Phosphatidylethanolamine (Ecoli) in the cytosol. Phosphatidylserine decarboxylase (Ecoli) (EC 4.1.1.65), no gene assigned.
- ATP + L-Lysine + H+ + tRNA(Lys) -> PPi + AMP + L-Lysine-tRNA (Lys) in the cytosol. Lysyl-tRNA synthetase (EC 6.1.1.6), no gene assigned.
- H2O + two disacharide linked murein units, pentapeptide crosslinked tetrapeptide (A2pm->D-ala) (middle of chain) <-> Ala-Ala + two disacharide linked murein units, tripeptide crosslinked tetrapeptide (A2pm->D-ala) (middle of chain) in the cytosol. murein L,D-carboxypeptidase (murein5px4p) (periplasm) (EC 3.4.17.13), no gene assigned.
- H2O + two linked disacharide pentapeptide murein units (uncrosslinked, middle of chain) <-> Ala-Ala + two linked disacharide pentapeptide and tripeptide murein units (uncrosslinked, middle of chain) in the cytosol. murein L,D-carboxypeptidase (murein5p5p) (periplasm) (EC 3.4.17.13), no gene assigned.
- H2O + two disacharide linked murein units, pentapeptide corsslinked tripeptide (A2pm->A2pm) (middle of chain) <-> Ala-Ala + two disacharide linked murein units, tripeptide crosslinked tripeptide (A2pm->A2pm) (middle of chain) in the cytosol. murein L,D-carboxypeptidase (murein5px3p) (periplasm) (EC 3.4.17.13), no gene assigned.
- H2O + dIMP -> Phosphate + H+ + Deoxyinosine in the cytosol. 5'-nucleotidase (dIMP) (EC 3.1.3.5), no gene assigned.
- H2O + GTP -> H+ + Guanosine + Triphosphate in the cytosol. Nucleoside triphosphate tripolyhydrolase (EC 3.1.5.1), no gene assigned.
- ATP + Phosphate + H+ <-> ADP + PPi in the cytosol. polyphosphate kinase (EC 2.7.4.1), no gene assigned.
- H2O + UDP-N-acetylglucosamine -> UMP + N-Acetyl-D-glucosamine1-phosphate in the cytosol. UDP-N-acetyl-D-glucosamine pyrophosphohydrolase (periplasm) (EC 3.6.1.45), no gene assigned.
- H2O + UDP-galactose -> UMP + D-Galactose 1-phosphate in the cytosol. UDPgalactose pyrophosphohydrolase (EC 3.6.1.45), no gene assigned.
- H2O + UDPglucuronate -> UMP + D-Glucuronate 1-phosphate in the cytosol. UDP-D-glucuronate pyrophosphohydrolase (periplasm) (EC 3.6.1.45), no gene assigned.
- NADH + H+ + L-Sorbose -> NAD + D-Gulitol in the cytosol. L-sorbitol dehydrogenase (L-sorbose-producing) (EC 1.1.1.14), no gene assigned.
- Amylose <-> Glycogen in the cytosol. 1,4-alpha-glucan branching enzyme (EC 2.4.1.18), no gene assigned.
- Phosphate + H+ + Glycogen <-> Glucose-1-phosphate + glycogen(n-1) in the cytosol. cpd00155 phosphorylase (EC 2.4.1.1), no gene assigned.
- Phosphate + H+ + branching glycogen <-> Glucose-1-phosphate + glycogen(n-1)branch in the cytosol. glycogen phosphorylase (EC 2.4.1.1), no gene assigned.
- ADPglucose + glycogen(n-1) <-> ADP + Glycogen in the cytosol. glycogen synthase (ADPGlc) (EC 2.4.1.21), no gene assigned.
- Glycogen <-> branching glycogen in the cytosol. 1,4-alpha-glucan branching enzyme (glycogen -> bglycogen) (EC 2.4.1.18), no gene assigned.
- UDP-glucose + glycogen(n-1) <-> UDP + Glycogen in the cytosol. glycogen synthase (UDPGlc) (EC 2.4.1.11), no gene assigned.
- NADH + L-Glutamyl 5-phosphate <-> NAD + Phosphate + L-Glutamate5-semialdehyde in the cytosol. glutamate-5-semialdehyde dehydrogenase (EC 1.2.1.41), no gene assigned.
- ATP + CoA + H+ + hexacosanoate -> PPi + AMP + Hexacosanoyl-CoA in the cytosol. fatty-acid--CoA ligase (n-C26:0), peroxisomal (EC 6.2.1.3), no gene assigned.
- ATP + CoA + H+ + tetracosanoate -> PPi + AMP + Lignoceroyl-CoA in the cytosol. fatty-acid--CoA ligase (n-C24:0), peroxisomal (EC 6.2.1.3), no gene assigned.
- ATP + CoA + H+ + octadecynoate -> PPi + AMP + Octadecynoyl-CoA in the cytosol. fatty-acid--CoA ligase (octadecynoate) (EC 6.2.1.3), no gene assigned.
- H2O + trans-Hexacos-2-enoyl-CoA <-> (S)-3-Hydroxyhexacosyl-CoA in the cytosol. 3-hydroxyacyl-CoA dehydratase (3-hydroxyhexacosyl-CoA), peroxisomal (EC 4.2.1.17), no gene assigned.
- S + Dethiobiotin -> 2 H+ + BIOT in the cytosol. biotin synthase (EC 2.8.1.6), no gene assigned.
- GDP + GTP <-> Phosphate + H+ + GppppG in the cytosol. ATP adenylyltransferase (EC 2.7.7.53), no gene assigned.
- Phosphate + H+ + P1-(5'-adenosyl),P4-(5'-guanosyl) tetraphosphate -> ADP + GTP in the cytosol. ATP adenylyltransferase (EC 2.7.7.53), no gene assigned.
- S-Adenosyl-L-methionine + Cytosine -> S-Adenosyl-homocysteine + H+ + 5-Methylcytosine in the cytosol. cytosine 5-methyltransferase (EC 2.1.1.37), no gene assigned.
- 2,3-Dihydroxy-3-methylvalerate -> H2O + (R)-2-Oxo-3-methylpentanoate in the cytosol. dihydroxy-acid dehydratase (2,3-dihydroxy-3-methylpentanoate) (EC 4.2.1.9), no gene assigned.
- Starch <-> Dextrin in the cytosol. alpha-amylase (EC 3.2.1.1), no gene assigned.
- 2 H2O + Arabinan <-> 3 L-Arabinose in the cytosol. alpha-N-arabinofuranosidase (EC 3.2.1.55), no gene assigned.
- H2O + Phytate -> Phosphate + H+ + Inositol 1,3,4,5,6-pentakisphosphate in the cytosol. 3-phytase (EC 3.1.3.8), no gene assigned.
- H2O + Salicin-6P -> D-glucose-6-phosphate + Saligenin in the cytosol. Salicin 6-phosphate glucohydrolase (EC 3.2.1.86), no gene assigned.
- H2O + 1,4-beta-D-Xylan <-> Xylose in the cytosol. xylan 1,4-beta-xylosidase (EC 3.2.1.37), no gene assigned.
- ATP + CoA + Fatty acid (Iso-C16:1) -> PPi + AMP + Iso-C16:1 CoA in the cytosol. fatty-acid--CoA ligase (Iso-C16:1) (EC 6.2.1.3), no gene assigned.
- ATP + CoA + Fatty acid (Anteiso-C17:1) -> PPi + AMP + Anteiso-C17:1 CoA in the cytosol. fatty-acid--CoA ligase (anteiso-C17:1) (EC 6.2.1.3), no gene assigned.
- ATP + CoA + Fatty acid (Iso-C17:1) -> PPi + AMP + Iso-C17:1 CoA in the cytosol. fatty-acid--CoA ligase (Iso-C17:1) (EC 6.2.1.3), no gene assigned.
- H2O + CMP + H+ -> NH3 + UMP in the cytosol. dCMP deaminase (CMP) (EC 3.5.4.12), no gene assigned.
- NAD + GTP -> NADP + GDP in the cytosol. NAD kinase (GTP) (EC 2.7.1.23), no gene assigned.
- NAD + dGTP -> NADP + dGDP in the cytosol. NAD kinase (dGTP) (EC 2.7.1.23), no gene assigned.
- NAD + TTP -> NADP + dTDP in the cytosol. NAD kinase (dTTP) (EC 2.7.1.23), no gene assigned.
- H2O + ATP + Cbl <-> Phosphate + PPi + Calomide in the cytosol. cob(I)alamin adenosyltransferase (EC 2.5.1.17), no gene assigned.
- H2O + Phosphatidylglycerophosphate -> Phosphate + H+ + Phospatidylglycerol (Ecoli) in the cytosol. Phosphatidylglycerol phosphate phosphatase (Ecoli) (EC 3.1.3.27), no gene assigned.
- 45 CDPglycerol + N-Acetyl-beta-D-mannosaminyl-1,4-N-acetyl-D- glucosaminyldiphosphoundecaprenol -> 45 CMP + Prenol-45n teichoic acid in the cytosol. CDP-glycerol:poly(glycerophosphate) glycerophosphotransferase (EC 2.7.8.12), no gene assigned.
- Prenol-45n teichoic acid + Peptidoglycan polymer (n-1 subunits) -> Undecaprenylphosphate + glycerol teichoic acid (n=45), linked, unsubstituted in the cytosol. Teichoic acid (unsubstituted) export (EC 3.6.3.40), no gene assigned.
- CO2 + Diisoheptadecanoylphosphatidylethanolamine -> 2 H+ + Diisoheptadecanoylphosphatidylserine in the cytosol. isoheptadecanoyl-phosphatidylserine decarboxylase (EC 4.1.1.65), no gene assigned.
- CO2 + Dianteisoheptadecanoylphosphatidylethanolamine -> 2 H+ + Dianteisoheptadecanoylphosphatidylserine in the cytosol. anteisoheptadecanoyl-phosphatidylserine decarboxylase (EC 4.1.1.65), no gene assigned.
- CO2 + Diisotetradecanoylphosphatidylethanolamine -> 2 H+ + Diisotetradecanoylphosphatidylserine in the cytosol. isotetradecanoyl-phosphatidylserine decarboxylase (EC 4.1.1.65), no gene assigned.
- CO2 + Diisopentadecanoylphosphatidylethanolamine -> 2 H+ + Diisopentadecanoylphosphatidylserine in the cytosol. isopentadecanoyl-phosphatidylserine decarboxylase (EC 4.1.1.65), no gene assigned.
- CO2 + Dianteisopentadecanoylphosphatidylethanolamine -> 2 H+ + Dianteisopentadecanoylphosphatidylserine in the cytosol. anteisopentadecanoyl-phosphatidylserine decarboxylase (EC 4.1.1.65), no gene assigned.
- CO2 + Diisohexadecanoylphosphatidylethanolamine -> 2 H+ + Diisohexadecanoylphosphatidylserine in the cytosol. isohexadecanoyl-phosphatidylserine decarboxylase (EC 4.1.1.65), no gene assigned.
- 24 CDPglycerol + Diglucosyl-1,2 dipalmitoylglycerol -> 24 CMP + Palmitoyllipoteichoic acid (n=24), linked, unsubstituted in the cytosol. palmitoyl-lipoteichoic acid synthesis (n=24), linked, unsubstituted (EC 2.7.8.12), no gene assigned.
- 24 CDPglycerol + Diglucosyl-1,2 dimyristoylglycerol -> 24 CMP + Myristoyllipoteichoic acid (n=24), linked, unsubstituted in the cytosol. myristoyl-lipoteichoic acid synthesis (n=24), linked, unsubstituted (EC 2.7.8.12), no gene assigned.
- 24 CDPglycerol + Diglucosyl-1,2 distearoylglycerol -> 24 CMP + Stearoyllipoteichoic acid (n=24), linked, unsubstituted in the cytosol. stearoyl-lipoteichoic acid synthesis (n=24), linked, unsubstituted (EC 2.7.8.12), no gene assigned.
- 24 CDPglycerol + Diglucosyl-1,2 diisoheptadecanoylglycerol -> 24 CMP + Isoheptadecanoyllipoteichoic acid (n=24), linked, unsubstituted in the cytosol. isoheptadecanoyl-lipoteichoic acid synthesis (n=24), linked, unsubstituted (EC 2.7.8.12), no gene assigned.
- 24 CDPglycerol + Diglucosyl-1,2 dianteisoheptadecanoylglycerol -> 24 CMP + Anteisoheptadecanoyllipoteichoic acid (n=24), linked, unsubstituted in the cytosol. anteisoheptadecanoyl-lipoteichoic acid synthesis (n=24), linked, unsubstituted (EC 2.7.8.12), no gene assigned.
- 24 CDPglycerol + Diglucosyl-1,2 diisotetradecanoylglycerol -> 24 CMP + Isotetradecanoyllipoteichoic acid (n=24), linked, unsubstituted in the cytosol. isotetradecanoyl-lipoteichoic acid synthesis (n=24), linked, unsubstituted (EC 2.7.8.12), no gene assigned.
- 24 CDPglycerol + Diglucosyl-1,2 diisopentadecanoylglycerol -> 24 CMP + Isopentadecanoyllipoteichoic acid (n=24), linked, unsubstituted in the cytosol. isopentadecanoyl-lipoteichoic acid synthesis (n=24), linked, unsubstituted (EC 2.7.8.12), no gene assigned.
- 24 CDPglycerol + Diglucosyl-1,2 dianteisopentadecanoylglycerol -> 24 CMP + Anteisopentadecanoyllipoteichoic acid (n=24), linked, unsubstituted in the cytosol. anteisopentadecanoyl-lipoteichoic acid synthesis (n=24), linked, unsubstituted (EC 2.7.8.12), no gene assigned.
- 24 CDPglycerol + Diglucosyl-1,2 diisohexadecanoylglycerol -> 24 CMP + Isohexadecanoyllipoteichoic acid (n=24), linked, unsubstituted in the cytosol. isohexadecanoyl-lipoteichoic acid synthesis (n=24), linked, unsubstituted (EC 2.7.8.12), no gene assigned.
- ATP + CoA + H+ + fa1 -> PPi + AMP + Iso-C14:0 CoA in the cytosol. fatty-acid--CoA ligase (Iso-C14:0) (EC 6.2.1.3), no gene assigned.
- ATP + CoA + H+ + fa4 -> PPi + AMP + Anteiso-C15:0 CoA in the cytosol. fatty-acid--CoA ligase (anteiso-C15:0) (EC 6.2.1.3), no gene assigned.
- ATP + CoA + H+ + fa3 -> PPi + AMP + Iso-C15:0 CoA in the cytosol. fatty-acid--CoA ligase (Iso-C15:0) (EC 6.2.1.3), no gene assigned.
- ATP + CoA + H+ + fa6 -> PPi + AMP + Iso-C16:0 CoA in the cytosol. fatty-acid--CoA ligase (Iso-C16:0) (EC 6.2.1.3), no gene assigned.
- ATP + CoA + H+ + fa12 -> PPi + AMP + Anteiso-C17:0 CoA in the cytosol. fatty-acid--CoA ligase (anteiso-C17:0) (EC 6.2.1.3), no gene assigned.
- ATP + CoA + H+ + fa11 -> PPi + AMP + Iso-C17:0 CoA in the cytosol. fatty-acid--CoA ligase (Iso-C17:0) (EC 6.2.1.3), no gene assigned.
- S-Adenosyl-L-methionine + tRNA uridine -> S-Adenosyl-homocysteine + H+ + tRNA containing thymine in the cytosol. S-Adenosyl-L-methionine:tRNA (uracil-5-)-methyltransferase (EC 2.1.1.35), no gene assigned.
- S-Adenosyl-L-methionine + tRNA guanine -> S-Adenosyl-homocysteine + H+ + tRNA containing N1-methylguanine in the cytosol. S-Adenosyl-L-methionine:tRNA (guanine-N1-)-methyltransferase (EC 2.1.1.31), no gene assigned.
- S-Adenosyl-L-methionine + tRNA guanine -> S-Adenosyl-homocysteine + tRNA containing N7-methylguanine in the cytosol. S-Adenosyl-L-methionine:tRNA (guanine-N7-)-methyltransferase (EC 2.1.1.33), no gene assigned.
- H2O + Penicillin G -> H+ + Benzylpenicilloic acid in the cytosol. rxn11599 (EC 3.5.2.6), no gene assigned.
- NAD + 4-(Phosphonooxy)-threonine <-> NADH + CO2 + 3-Amino-2-oxopropyl phosphate in the cytosol. 4-(phosphonooxy)threonine:NAD oxidoreductase (EC 1.1.1.262), no gene assigned.
- S-Adenosyl-L-methionine + tRNA UpsiC -> S-Adenosyl-homocysteine + H+ + tRNA TpsiC in the cytosol. S-Adenosyl-L-methionine:tRNA (uracil-5-)-methyltransferase (EC 2.1.1.35), no gene assigned.
- H2O + Plasmenylcholine -> Carboxylic acid + H+ + 1-Alkenylglycerophosphocholine in the cytosol. Plasmenylcholine 2-acylhydrolase (EC 3.1.1.4), no gene assigned.
- Fe2+ + Protoporphyrin <-> Heme + 2 H+ in the cytosol. ferrochelatase, no gene assigned.
- PPi + AICAR <-> PRPP + C04051 in the cytosol. adenine phosphoribosyltransferase (EC 2.4.2.7), no gene assigned.
- H2O + Crotonyl-CoA <-> 3-Hydroxybutyryl-CoA in the cytosol. 3-Hydroxybutyryl-CoA-hydratase, no gene assigned.
- NAD + 3-Hydroxybutyryl-CoA <-> NADH + H+ + Acetoacetyl-CoA in the cytosol. 3-Hydroxybutyryl-CoA-reductase, no gene assigned.
- NADP + H+ + ferrodoxin (reduced form 4:2) <-> NADPH + ferrodoxin (oxidized form 4:2) in the cytosol. ferredoxin-NADP reductase (EC 1.18.1.2), no gene assigned.
- L-Proline + Ubiquinone-8 -> H+ + 1-Pyrroline-5-carboxylate + Ubiquinol-8 in the cytosol. proline oxidase (EC 1.5.1.2), no gene assigned.
- 4-Aminobutanal + 1,3-Propanediamine + FADH2 -> H2O + FAD + Spermidine in the cytosol. Spermidine dehydrogenase, no gene assigned.
- 2 Undecaprenyl-diphospho-N-acetylmuramoyl--N-acetylglucosamine-L-ala-D-glu-meso-2-6-diaminopimeloyl-D-ala-D-ala -> 2 H+ + 2 Bactoprenyl diphosphate + two linked disacharide pentapeptide murein units (uncrosslinked, middle of chain) in the cytosol. Peptidoglycan subunit synthesis, no gene assigned.
- ATP + tRNA uridine + C15812 <-> PPi + AMP + C15811 + tRNA containing s2U in the cytosol. [enzyme]-S-sulfanylcysteine:tRNA-uridine sulfurtransferase(ATP-hydrolysing) (EC 2.8.1.4), no gene assigned.
- 4 NADPH + 2 H+ + Selenite -> 3 H2O + 4 NADP + Selenide in the cytosol. Hydrogen selenide:NADP+ oxidoreductase (EC 1.8.1.2), no gene assigned.
- AMP + Cytochrome c3+ + Selenite -> 2 H+ + Cytochrome c2+ + Adenylylselenate in the cytosol. AMP,sulfite:(acceptor) oxidoreductase (EC 1.8.99.2), no gene assigned.
- 2 Cytochrome c2+ + Adenylylselenate -> AMP + 2 Cytochrome c3+ + Selenite in the cytosol. AMP,sulfite:(acceptor) oxidoreductase (EC 1.8.99.2), no gene assigned.
- 3 NADP + 9 H+ + Selenite -> 3 H2O + 3 NADPH + Selenide in the cytosol. Hydrogen selenide:NADP+ oxidoreductase (EC 1.8.1.2), no gene assigned.
- 2 H+ + 2 Cytochrome c2+ + Nitrate -> H2O + Nitrite + 2 Cytochrome c3+ in the cytosol. Nitrite:(acceptor) oxidoreductase (EC 1.7.99.4), no gene assigned.
- ATP + Protein tyrosine -> ADP + Protein tyrosine phosphate in the cytosol. ATP:[protein]-L-tyrosine O-phosphotransferase (receptor-type) (EC 2.7.10.1, 2.7.10.2, 2.7.12.1, 2.7.12.2), no gene assigned.
- H2O + Protein tyrosine phosphate -> Phosphate + H+ + Protein tyrosine in the cytosol. Protein-tyrosine-phosphate phosphohydrolase (EC 3.1.3.48), no gene assigned.